Prephenate biosynthesis in Solilutibacter tolerans

Class: Metabolic intermediate biosynthesis. Proteins placed by automatic annotation (unreviewed entries).

Sub-pathway: prephenate from chorismate
Step 1 of 1: chorismate mutase (EC 5.4.99.5); prephenate dehydratase (EC 4.2.1.51). Genes: SAMN05421546_2295 (A0A1N6XNN2)
  chorismate = prephenate [RHEA:13897]
  prephenate + H(+) = 3-phenylpyruvate + CO2 + H2O [RHEA:21648]
